Tyrosine, Tryptophan, and Phenylalanine Metabolism in Algoriella xinjiangensis XJ109
Subsystem of EMBL GEMs Algoriella xinjiangensis XJ109, a genome-scale metabolic model of Algoriella xinjiangensis XJ109. It holds 23 reactions and 21 genes.
The model file names no subsystems; reactions are grouped by the subsystem or pathway that their identifiers have in BiGG, VMH, KEGG or MetaCyc, so a group may be only a fragment of its pathway.

reaction | equation | compartment | EC | gene rule | PMID
3-deoxy-D-arabino-heptulosonate 7-phosphate synthetase | D-Erythrose 4-phosphate + H2O + Phosphoenolpyruvate -> 2-Dehydro-3-deoxy-D-arabino-heptonate 7-phosphate + Phosphate | cytosol | 2.5.1.54 | WP_092908531.1 | -
3-dehydroquinate synthase | 2-Dehydro-3-deoxy-D-arabino-heptonate 7-phosphate -> 3-Dehydroquinate + Phosphate | cytosol | 4.2.3.4 | WP_092906352.1 or WP_092908901.1 | -
3-dehydroquinate dehydratase, irreversible | 3-Dehydroquinate -> 3-Dehydroshikimate + H2O | cytosol | 4.2.1.10 | WP_092907303.1 | -
Shikimate dehydrogenase | 3-Dehydroshikimate + H+ + NADPH <-> NADP+ + Shikimate | cytosol | 1.1.1.282 | WP_092909200.1 | -
Shikimate kinase | ATP + Shikimate -> ADP + H+ + Shikimate 5-phosphate | cytosol | 2.7.1.71 | WP_092906352.1 | -
3-phosphoshikimate 1-carboxyvinyltransferase | Phosphoenolpyruvate + Shikimate 5-phosphate <-> 5-O-(1-Carboxyvinyl)-3-phosphoshikimate + Phosphate | cytosol | 2.5.1.19 | WP_092908524.1 | -
Chorismate synthase | 5-O-(1-Carboxyvinyl)-3-phosphoshikimate -> Chorismate + Phosphate | cytosol | 4.2.3.5 | WP_092906329.1 | -
Anthranilate synthase | Chorismate + L-Glutamine -> Anthranilate + L-Glutamate + H+ + Pyruvate | cytosol | 4.1.3.27 | WP_092906606.1 or WP_092906610.1 or (WP_092906608.1 and WP_092906610.1) | -
Anthranilate phosphoribosyltransferase | Anthranilate + 5-Phospho-alpha-D-ribose 1-diphosphate -> Diphosphate + N-(5-Phospho-D-ribosyl)anthranilate | cytosol | 2.4.2.18 | WP_092906606.1 or WP_092906610.1 | -
Phosphoribosylanthranilate isomerase (irreversible) | N-(5-Phospho-D-ribosyl)anthranilate -> 1-(2-Carboxyphenylamino)-1-deoxy-D-ribulose 5-phosphate | cytosol | 5.3.1.24 | WP_092906602.1 or WP_092910033.1 | -
Indole-3-glycerol-phosphate synthase | 1-(2-Carboxyphenylamino)-1-deoxy-D-ribulose 5-phosphate + H+ -> C'-(3-Indolyl)-glycerol 3-phosphate + CO2 + H2O | cytosol | 4.1.1.48 | WP_092906604.1 | -
Tryptophan synthase (indoleglycerol phosphate) | C'-(3-Indolyl)-glycerol 3-phosphate + L-Serine -> Glyceraldehyde 3-phosphate + H2O + L-Tryptophan | cytosol | 4.2.1.20 | WP_092906659.1 or (WP_092906600.1 and WP_092906659.1) | -
Tryptophanase (L-tryptophan) | H2O + L-Tryptophan <-> Indole + Ammonium + Pyruvate | cytosol | 4.1.99.1 | WP_092906582.1 | -
Tryptophan synthase (indole) | Indole + L-Serine -> H2O + L-Tryptophan | cytosol | 4.2.1.20 | WP_092906600.1 | -
Tryptophan synthase (indoleglycerol phosphate) | C'-(3-Indolyl)-glycerol 3-phosphate -> Glyceraldehyde 3-phosphate + Indole | cytosol | 4.2.1.20 | WP_092906659.1 | -
Phenylalanine transaminase | 2-Oxoglutarate + L-Phenylalanine <-> L-Glutamate + Phenylpyruvate | cytosol | 2.6.1.9 | WP_092907209.1 or WP_092908533.1 or WP_092908540.1 | -
Tyrosine transaminase | 2-Oxoglutarate + L-Tyrosine <-> 3-(4-Hydroxyphenyl)pyruvate + L-Glutamate | cytosol | 2.6.1.1, 2.6.1.5, 2.6.1.57 | WP_092907209.1 or WP_092908533.1 or WP_092908540.1 | -
Indolepyruvate ferredoxin oxidoreductase (hydroxyphenylpyvurate) | 3-(4-Hydroxyphenyl)pyruvate + CoA + Ferredoxin (oxidized form 4:2) <-> CO2 + H+ + 4 Hydroxyphenylacetyl CoA C29H42N7O18P3S + Ferredoxin (reduced form 4:2) | cytosol | - | - | -
Indolepyruvate ferredoxin oxidoreductase (phenylpyvurate) | CoA + Phenylpyruvate + Ferredoxin (oxidized form 4:2) <-> CO2 + H+ + Phenylacetyl-CoA + Ferredoxin (reduced form 4:2) | cytosol | - | - | -
Indolepyruvate ferredoxin oxidoreductase | CoA + Indolepyruvate + Ferredoxin (oxidized form 4:2) <-> CO2 + H+ + Ferredoxin (reduced form 4:2) + S-2-(indol-3-yl)acetyl-CoA | cytosol | - | - | -
Chorismate mutase | Chorismate -> Prephenate | cytosol | 5.4.99.5 | WP_092908531.1 or WP_092908534.1 | -
Prephenate dehydrogenase | NAD+ + Prephenate -> 3-(4-Hydroxyphenyl)pyruvate + CO2 + NADH | cytosol | 1.3.1.12 | WP_092908532.1 | -
Prephenate dehydratase | H+ + Prephenate -> CO2 + H2O + Phenylpyruvate | cytosol | 4.2.1.91 | WP_092908534.1 | -